Malonyl-CoA biosynthesis in Actinobacillus porcitonsillarum

Class: Lipid metabolism. Proteins placed by automatic annotation (unreviewed entries).

Sub-pathway: malonyl-CoA from acetyl-CoA
Step 1 of 1: biotin carboxylase (EC 6.3.4.14). Genes: accC (DDU33_01850, A0A2U8FH67)
  N(6)-biotinyl-L-lysyl-[protein] + hydrogencarbonate + ATP = N(6)-carboxybiotinyl-L-lysyl-[protein] + ADP + phosphate + H(+) [RHEA:13501]
Step 1 of 1: acetyl-CoA carboxytransferase (EC 2.1.3.15). Genes: accA (DDU33_03635, A0A2U8FI20), accD (DDU33_08415, A0A2U8FKE2)
  N(6)-carboxybiotinyl-L-lysyl-[protein] + acetyl-CoA = N(6)-biotinyl-L-lysyl-[protein] + malonyl-CoA [RHEA:54728]
